One subsystem of Path2Models BMID000000142134, a genome-scale metabolic model of Paracoccidioides brasiliensis (strain ATCC MYA-826 / Pb01): 8 reactions and 6 genes.
The model assigns no subsystems; reactions are grouped by the KEGG pathway of their KEGG reaction, so a group may be only a fragment of its pathway. Arrows are two-way because the pipeline did not curate directions.

1. Biotinyl-5'-AMP:apo-[carboxylase] ligase (AMP-forming), EC 6.3.4.10, 6.3.4.11, 6.3.4.15, 6.3.4.9
   H(+) + AMP + Holo-[carboxylase] ⇌ biotinyl-5'-AMP + Apo-[carboxylase]  (intracellular)
   Genes: PAAG_06513
   KEGG R05145

2. biotin:CoA ligase (AMP-forming), EC 6.2.1.11, 6.3.4.10, 6.3.4.11, 6.3.4.15, 6.3.4.9
   H(+) + ATP + biotin ⇌ diphosphate(3-) + biotinyl-5'-AMP  (intracellular)
   Genes: PAAG_06513
   KEGG R01074

3. dethiobiotin:sulfur sulfurtransferase, EC 2.8.1.6
   2 H(+) + dethiobiotin(1-) + 2 S-adenosyl-L-methionine + 2 e(-) + a sulfur acceptor ⇌ biotin + 2 5'-deoxyadenosine + 2 L-methionine zwitterion  (intracellular)
   Genes: PAAG_08157
   KEGG R01078

4. 3-hydroxyglutaryl-[acp]-methyl-ester:NADP+ oxidoreductase, EC 1.1.1.100
   H(+) + NADPH + 3-Ketoglutaryl-[acp] methyl ester ⇌ NADP(+) + 3-Hydroxyglutaryl-[acp] methyl ester  (intracellular)
   Genes: PAAG_01870 or PAAG_05376
   KEGG R10116

5. 3-hydroxypimeloyl-[acp]-methyl-ester:NADP+ oxidoreductase, EC 1.1.1.100
   H(+) + NADPH + 3-Ketopimeloyl-[acp] methyl ester ⇌ NADP(+) + 3-Hydroxypimeloyl-[acp] methyl ester  (intracellular)
   Genes: PAAG_01870 or PAAG_05376
   KEGG R10120

6. S-Adenosyl-L-methionine:8-amino-7-oxononanoate aminotransferase, EC 2.6.1.62
   8-amino-7-oxononanoic acid zwitterion + S-adenosyl-L-methionine ⇌ 7,8-diaminononanoate cation + S-adenosyl-4-methylthio-2-oxobutanoate  (intracellular)
   Genes: PAAG_08156
   KEGG R03231

7. 6-Carboxyhexanoyl-CoA:L-alanine C-carboxyhexanoyltransferase (decarboxylating), EC 2.3.1.47
   H(+) + L-alanine zwitterion + pimeloyl-CoA(5-) ⇌ 8-amino-7-oxononanoic acid zwitterion + CoA + CO(2)  (intracellular)
   Genes: PAAG_08155
   KEGG R03210

8. RXN-11484.c, EC 2.3.1.47
   8-amino-7-oxononanoic acid zwitterion + CO(2) + holo-[acyl-carrier protein] ⇌ Pimelyl-[acyl-carrier protein] + L-alanine zwitterion  (intracellular)
   Genes: PAAG_08155
   KEGG R10124

Subsystem: Biotin metabolism